UMP biosynthesis via salvage pathway in Pseudofulvimonas gallinarii

Class: Pyrimidine metabolism. Proteins placed by automatic annotation (unreviewed entries).

Sub-pathway: UMP from uracil
Step 1 of 1: uracil phosphoribosyltransferase (EC 2.4.2.9). Genes: upp (EDC25_12037, A0A4R3L7P6)
  UMP + diphosphate = 5-phospho-alpha-D-ribose 1-diphosphate + uracil [RHEA:13017]
